# root caries

Organism: Mus musculus
Source: Rat Genome Database disease ontology annotations
Evidence codes: ISO sequence orthology

Dental caries involving the tooth root, cementum, or cervical area of the tooth.

Genes annotated directly (1):
- Alb (albumin): susceptibility, ISO PMID:17959907

Identifier: DOID:14089
Synonyms: cementum caries; Cervical Caries; Cervical Cary; dental caries of root surface
Parent terms: is a dental caries
